A KEGG organism pathway
Organism: Sturnus vulgaris (common starling) (Eukaryotes > Animals > Birds > Passeriformes)
Derived from the reference map by orthology, which does not show that the pathway is active here.

Reactions
  L-Tyrosine => L-Tyrosyl-tRNA(Tyr). ATP + L-Tyrosine + tRNA(Tyr) <=> AMP + Diphosphate + L-Tyrosyl-tRNA(Tyr) (R02918, EC 6.1.1.1). Catalysed by tyrosyl-tRNA synthetase: YARS2 (106856316), YARS1 (106858803).
  L-Alanine => L-Alanyl-tRNA. ATP + L-Alanine + tRNA(Ala) <=> AMP + Diphosphate + L-Alanyl-tRNA (R03038, EC 6.1.1.7). Catalysed by alanyl-tRNA synthetase: AARS2 (106854276), AARS1 (106855793).
  L-Arginine => L-Arginyl-tRNA(Arg). ATP + L-Arginine + tRNA(Arg) <=> AMP + Diphosphate + L-Arginyl-tRNA(Arg) (R03646, EC 6.1.1.19). Catalysed by arginyl-tRNA synthetase: RARS1 (106853866), RARS2 (106854127).
  L-Asparagine => L-Asparaginyl-tRNA(Asn). ATP + L-Asparagine + tRNA(Asn) <=> AMP + Diphosphate + L-Asparaginyl-tRNA(Asn) (R03648, EC 6.1.1.22). Catalysed by asparaginyl-tRNA synthetase: NARS2 (106852838), NARS1 (106863662).
  L-Asparaginyl-tRNA(Asn) => L-Aspartyl-tRNA(Asn). L-Asparaginyl-tRNA(Asn) + L-Glutamate + Orthophosphate + ADP <=> L-Aspartyl-tRNA(Asn) + L-Glutamine + ATP + H2O (R04212, EC 6.3.5.6). Catalysed by aspartyl-tRNA(Asn)/glutamyl-tRNA(Gln) amidotransferase subunit A: QRSL1 (106860172); aspartyl-tRNA(Asn)/glutamyl-tRNA(Gln) amidotransferase subunit B: GATB (106861962); aspartyl-tRNA(Asn)/glutamyl-tRNA(Gln) amidotransferase subunit C: GATC (106864902).
  L-Cysteine => L-Cysteinyl-tRNA(Cys). ATP + L-Cysteine + tRNA(Cys) <=> AMP + Diphosphate + L-Cysteinyl-tRNA(Cys) (R03650, EC 6.1.1.16). Catalysed by cysteinyl-tRNA synthetase: CARS2 (106857256), CARS1 (106859804).
  L-Glutamine => Glutaminyl-tRNA. ATP + L-Glutamine + tRNA(Gln) <=> AMP + Diphosphate + Glutaminyl-tRNA (R03652, EC 6.1.1.18). Catalysed by glutaminyl-tRNA synthetase: QARS1 (106850977).
  Glutaminyl-tRNA => L-Glutamyl-tRNA(Gln). Glutaminyl-tRNA + L-Glutamate + Orthophosphate + ADP <=> L-Glutamyl-tRNA(Gln) + L-Glutamine + ATP + H2O (R03905, EC 6.3.5.7). Catalysed by aspartyl-tRNA(Asn)/glutamyl-tRNA(Gln) amidotransferase subunit A: QRSL1; aspartyl-tRNA(Asn)/glutamyl-tRNA(Gln) amidotransferase subunit B: GATB; aspartyl-tRNA(Asn)/glutamyl-tRNA(Gln) amidotransferase subunit C: GATC.
  Glycine => Glycyl-tRNA(Gly). ATP + Glycine + tRNA(Gly) <=> AMP + Diphosphate + Glycyl-tRNA(Gly) (R03654, EC 6.1.1.14). Catalysed by glycyl-tRNA synthetase: GARS1 (106851624).
  L-Histidine => L-Histidyl-tRNA(His). ATP + L-Histidine + tRNA(His) <=> AMP + Diphosphate + L-Histidyl-tRNA(His) (R03655, EC 6.1.1.21). Catalysed by histidyl-tRNA synthetase: 106860042, 106860043.
  L-Isoleucine => L-Isoleucyl-tRNA(Ile). ATP + L-Isoleucine + tRNA(Ile) <=> AMP + Diphosphate + L-Isoleucyl-tRNA(Ile) (R03656, EC 6.1.1.5). Catalysed by isoleucyl-tRNA synthetase: IARS1 (106849264), IARS2 (106853566).
  L-Leucine => L-Leucyl-tRNA. ATP + L-Leucine + tRNA(Leu) <=> AMP + Diphosphate + L-Leucyl-tRNA (R03657, EC 6.1.1.4). Catalysed by leucyl-tRNA synthetase: LARS1 (106860462), LARS2 (106861335).
  L-Lysine => L-Lysyl-tRNA. ATP + L-Lysine + tRNA(Lys) <=> AMP + Diphosphate + L-Lysyl-tRNA (R03658, EC 6.1.1.6). Catalysed by lysyl-tRNA synthetase, class II: KARS1 (106861286).
  L-Methionine => L-Methionyl-tRNA. ATP + L-Methionine + tRNA(Met) <=> AMP + Diphosphate + L-Methionyl-tRNA (R03659, EC 6.1.1.10). Catalysed by methionyl-tRNA synthetase: MARS2 (106862160), MARS1 (106862639).
  L-Methionyl-tRNA + 10-Formyltetrahydrofolate <=> Tetrahydrofolate + N-Formylmethionyl-tRNA (R03940, EC 2.1.2.9). Catalysed by methionyl-tRNA formyltransferase: MTFMT (106852190).
  L-Phenylalanine => L-Phenylalanyl-tRNA(Phe). ATP + L-Phenylalanine + tRNA(Phe) <=> AMP + Diphosphate + L-Phenylalanyl-tRNA(Phe) (R03660, EC 6.1.1.20). Catalysed by phenylalanyl-tRNA synthetase alpha chain: FARS2 (106858918), FARSA (106863013); phenylalanyl-tRNA synthetase beta chain: FARSB (106855140).
  L-Proline => L-Prolyl-tRNA(Pro). ATP + L-Proline + tRNA(Pro) <=> AMP + Diphosphate + L-Prolyl-tRNA(Pro) (R03661, EC 6.1.1.15). Catalysed by prolyl-tRNA synthetase: PARS2 (106849808); bifunctional glutamyl/prolyl-tRNA synthetase: EPRS1 (106853573).
  L-Serine => L-Seryl-tRNA(Ser). ATP + L-Serine + tRNA(Ser) <=> AMP + Diphosphate + L-Seryl-tRNA(Ser) (R03662, EC 6.1.1.11). Catalysed by seryl-tRNA synthetase: SARS1 (106862772), SARS2 (106864051).
  L-Threonine => L-Threonyl-tRNA(Thr). ATP + L-Threonine + tRNA(Thr) <=> AMP + Diphosphate + L-Threonyl-tRNA(Thr) (R03663, EC 6.1.1.3). Catalysed by threonyl-tRNA synthetase: 106851768, TARS1 (106852753), TARS2 (106862342).
  L-Tryptophan => L-Tryptophanyl-tRNA(Trp). ATP + L-Tryptophan + tRNA(Trp) <=> AMP + Diphosphate + L-Tryptophanyl-tRNA(Trp) (R03664, EC 6.1.1.2). Catalysed by tryptophanyl-tRNA synthetase: WARS1 (106850554), WARS2 (106857869).
  L-Aspartate => L-Aspartyl-tRNA(Asp). tRNA(Asp) + L-Aspartate + ATP <=> L-Aspartyl-tRNA(Asp) + Diphosphate + AMP (R05577, EC 6.1.1.12). Catalysed by aspartyl-tRNA synthetase: DARS2 (106852294); aspartyl-tRNA synthetase: DARS1 (106849900).
  L-Glutamate => L-Glutamyl-tRNA(Glu). tRNA(Glu) + L-Glutamate + ATP <=> L-Glutamyl-tRNA(Glu) + Diphosphate + AMP (R05578, EC 6.1.1.17). Catalysed by glutamyl-tRNA synthetase: EARS2 (106859283); bifunctional glutamyl/prolyl-tRNA synthetase: EPRS1.
  L-Serine => L-Seryl-tRNA(Sec). ATP + L-Serine + tRNA(Sec) <=> AMP + Diphosphate + L-Seryl-tRNA(Sec) (R08218, EC 6.1.1.11). Catalysed by seryl-tRNA synthetase: SARS1, SARS2.
  L-Seryl-tRNA(Sec) => O-Phosphoseryl-tRNA(Sec). L-Seryl-tRNA(Sec) + ATP <=> O-Phosphoseryl-tRNA(Sec) + ADP (R08223, EC 2.7.1.164). Catalysed by O-phosphoseryl-tRNA(Sec) kinase: PSTK (106855151).
  O-Phosphoseryl-tRNA(Sec) => L-Selenocysteinyl-tRNA(Sec). O-Phosphoseryl-tRNA(Sec) + Selenophosphoric acid + H2O <=> L-Selenocysteinyl-tRNA(Sec) + 2 Orthophosphate (R08224, EC 2.9.1.2). Catalysed by O-phospho-L-seryl-tRNASec:L-selenocysteinyl-tRNA synthase: SEPSECS (106862472).

The pathway described above: Aminoacyl-tRNA biosynthesis - Sturnus vulgaris (common starling)
KEGG pathway svg00970
Class: Genetic Information Processing > Translation
